One carbon pool by folate in Sutterella seckii
Subsystem of 1944635.3 (emmamglass/ProbioticsAndWomensHealth), a genome-scale metabolic model of Sutterella seckii. It holds 13 reactions and 11 genes.
The model file names no subsystems; reactions are grouped by the subsystem or pathway that their identifiers have in BiGG, VMH, KEGG or MetaCyc, so a group may be only a fragment of its pathway.
The model names genes by KEGG entries, such as nja:NSJP_2075. These are probably homologs, not this organism's own genes.

1. RXN-6321 (rxn24149_c), EC 2.1.2.10
   5-Formyltetrahydrofolate + H+ => H2O + 5-10-Methenyltetrahydrofolate  (cytosol)
   Genes: nja:NSJP_2075

2. N2-Formyl-N1-(5-phospho-D-ribosyl)glycinamide formyltransferase (rxn35343_c), EC 2.1.2.2
   N-Formyl-GAR + 2 H+ + Tetrahydrofolate <=> 5-10-Methenyltetrahydrofolate + H2O + GAR  (cytosol)
   Genes: sutk:FG381_10195

3. Methenyltetrahydrofolate Cyclohydrolase (rxn35246_c), EC 3.5.4.9
   H+ + 10-Formyltetrahydrofolate <=> H2O + 5-10-Methenyltetrahydrofolate  (cytosol)
   Genes: sutk:FG381_09865

4. Methylenetetrahydrofolate Dehydrogenase (Nadp+) (rxn32777_c), EC 1.5.1.5
   NADPH + 5-10-Methenyltetrahydrofolate <=> NADP + 5-10-Methylenetetrahydrofolate  (cytosol)
   Genes: sutk:FG381_09865

5. 5-Formyltetrahydrofolate Cyclo-Ligase (rxn32228_c), EC 6.3.3.2
   ATP + 5-Formyltetrahydrofolate => ADP + Phosphate + 5-10-Methenyltetrahydrofolate  (cytosol)
   Genes: sutk:FG381_07605

6. 10-Formyltetrahydrofolate:L-methionyl-tRNA N-formyltransferase (rxn30128_c), EC 2.1.2.9
   10-Formyltetrahydrofolate + L-Methionyl-tRNA <=> Tetrahydrofolate + N-Formylmethionyl-tRNA + H+  (cytosol)
   Genes: thef:E1B22_08265 or sutk:FG381_07760 or tmr:Tmar_0918 or srb:P148_SR1C001G0826

7. 5,6,7,8-Tetrahydrofolate:Nadp+ Oxidoreductase (rxn12649_c), EC 1.5.1.3
   Folate + 2 NADPH + 2 H+ <=> 2 NADP + Tetrahydrofolate  (cytosol)
   Genes: sutk:FG381_04870 or this:HZT40_08735

8. 5,6,7,8-tetrahydrofolate:NADP+ oxidoreductase (rxn30104_c), EC 1.5.1.3
   NADP + Tetrahydrofolate <=> NADPH + H+ + Dihydrofolate  (cytosol)
   Genes: sutk:FG381_04870 or this:HZT40_08735

9. Dihydrofolate:NAD+ oxidoreductase (rxn01601_c), EC 1.5.1.3
   NAD + Dihydrofolate <=> NADH + H+ + Folate  (cytosol)
   Genes: sutk:FG381_04870 or this:HZT40_08735

10. 5,6,7,8-Tetrahydrofolate:NAD+ oxidoreductase (rxn14120_c), EC 1.5.1.3
   2 NAD + Tetrahydrofolate <=> 2 NADH + 2 H+ + Folate  (cytosol)
   Genes: sutk:FG381_04870 or this:HZT40_08735

11. Dihydrofolate:NADP+ oxidoreductase (rxn01602_c), EC 1.5.1.3
   NADP + Dihydrofolate <=> NADPH + H+ + Folate  (cytosol)
   Genes: sutk:FG381_04870 or this:HZT40_08735

12. 5,6,7,8-Tetrahydrofolate:NAD+ oxidoreductase (rxn32434_c), EC 1.5.1.3
   NADH + H+ + Dihydrofolate <=> NAD + Tetrahydrofolate  (cytosol)
   Genes: sutk:FG381_04870 or this:HZT40_08735

13. Formate--Tetrahydrofolate Ligase (rxn31923_c), EC 6.3.4.3
   ATP + Formate + Tetrahydrofolate <=> ADP + Phosphate + 10-Formyltetrahydrofolate  (cytosol)
   Genes: sutk:FG381_11455